Organism: Larkinella knui. Proteins placed by automatic annotation (unreviewed entries).

Sub-pathway: menaquinol from 1,4-dihydroxy-2-naphthoate
Step 1 of 2: 1,4-dihydroxy-2-naphthoate polyprenyltransferase (EC 2.5.1.74). Genes: menA (EHT87_25495, A0A3P1CET1)
  an all-trans-polyprenyl diphosphate + 1,4-dihydroxy-2-naphthoate + H(+) = a 2-demethylmenaquinol + CO2 + diphosphate [RHEA:26478]
Step 2 of 2: demethylmenaquinone methyltransferase (EC 2.1.1.163). Genes: ubiE (EHT87_22725, A0A3P1CDY9)
  a 2-demethylmenaquinol + S-adenosyl-L-methionine = a menaquinol + S-adenosyl-L-homocysteine + H(+) [RHEA:42640]

Not placed at a step:
Member: 2-succinyl-5-enolpyruvyl-6-hydroxy-3-cyclohexene-1-carboxylic-acid synthase (EC 2.2.1.9). Genes: menD (EHT87_06200, A0A3P1CYB2)
  isochorismate + 2-oxoglutarate + H(+) = 5-enolpyruvoyl-6-hydroxy-2-succinyl-cyclohex-3-ene-1-carboxylate + CO2 [RHEA:25593]
Member: 1,4-dihydroxy-2-naphthoyl-CoA synthase (EC 4.1.3.36). Genes: menB (EHT87_05505, A0A3P1CXC2)
  2-succinylbenzoyl-CoA + H(+) = 1,4-dihydroxy-2-naphthoyl-CoA + H2O [RHEA:26562]

Pathway: menaquinone biosynthesis (quinol/quinone metabolism) in Larkinella knui.
